D-ribose degradation in Nonomuraea jiangxiensis

Class: Carbohydrate metabolism. Proteins placed by automatic annotation (unreviewed entries).

Sub-pathway: D-ribose 5-phosphate from beta-D-ribopyranose
Step 2 of 2: ribokinase (EC 2.7.1.15). Genes: rbsK (SAMN05421869_13567, A0A1G9Q6M8), rbsK (SAMN05421869_13840, A0A1G9RCK1)
  D-ribose + ATP = D-ribose 5-phosphate + ADP + H(+) [RHEA:13697]
